Protein homeostasis > ubiquitin-proteasome system > 26S proteasome > 20S core particle > alpha-type components > component alpha type-5
Cucumis sativus, MapMan bin assignment (MapMan store resource 536)

Identifier: 19.2.5.1.1.5
Parent bin: Protein homeostasis > ubiquitin-proteasome system > 26S proteasome > 20S core particle > alpha-type components

Genes assigned to this bin (1):
- csav3_1g046270
